A KEGG organism pathway
Organism: Marilutibacter alkalisoli (Prokaryotes > Bacteria > other Gammaproteobacteria > Marilutibacter)
Derived from the reference map by orthology, which does not show that the pathway is active here.

Reaction sequence 1 (genes listed for only part of it)
1. GTP => Formamidopyrimidine nucleoside triphosphate. GTP + H2O <=> Formamidopyrimidine nucleoside triphosphate (R00428, EC 3.5.4.16). Catalysed by GTP cyclohydrolase IA: folE (FKV23_00575); GTP cyclohydrolase IB: FKV23_10225.
2. Formamidopyrimidine nucleoside triphosphate => 2,5-Diaminopyrimidine nucleoside triphosphate. Formamidopyrimidine nucleoside triphosphate + H2O <=> 2,5-Diaminopyrimidine nucleoside triphosphate + Formate (R05046, EC 3.5.4.16). Catalysed by GTP cyclohydrolase IA: folE; GTP cyclohydrolase IB: FKV23_10225.
3. 2,5-Diaminopyrimidine nucleoside triphosphate <=> 2,5-Diamino-6-(5'-triphosphoryl-3',4'-trihydroxy-2'-oxopentyl)-amino-4-oxopyrimidine (R05048, EC 3.5.4.16). Catalysed by GTP cyclohydrolase IA: folE; GTP cyclohydrolase IB: FKV23_10225.
4. 2,5-Diamino-6-(5'-triphosphoryl-3',4'-trihydroxy-2'-oxopentyl)-amino-4-oxopyrimidine => 7,8-Dihydroneopterin 3'-triphosphate. 7,8-Dihydroneopterin 3'-triphosphate + H2O <=> 2,5-Diamino-6-(5'-triphosphoryl-3',4'-trihydroxy-2'-oxopentyl)-amino-4-oxopyrimidine (R04639, EC 3.5.4.16). Catalysed by GTP cyclohydrolase IA: folE; GTP cyclohydrolase IB: FKV23_10225.
5. 7,8-Dihydroneopterin 3'-triphosphate => Dihydroneopterin phosphate. Reaction R04638. No gene is listed for this step.
6. Dihydroneopterin phosphate => 7,8-Dihydroneopterin. Reaction R04621. No gene is listed for this step.
* Alternative to steps 5-6: 7,8-Dihydroneopterin 3'-triphosphate => 7,8-Dihydroneopterin. 7,8-Dihydroneopterin 3'-triphosphate + 3 H2O <=> 7,8-Dihydroneopterin + 3 Orthophosphate (R04620, EC 3.1.3.1). Catalysed by alkaline phosphatase: FKV23_05375.
7. 7,8-Dihydroneopterin => 6-(Hydroxymethyl)-7,8-dihydropterin. 7,8-Dihydroneopterin <=> Glycolaldehyde + 6-(Hydroxymethyl)-7,8-dihydropterin (R03504, EC 4.1.2.25). Catalysed by 7,8-dihydroneopterin aldolase/epimerase/oxygenase: folB (FKV23_01200).
8. 6-(Hydroxymethyl)-7,8-dihydropterin => 6-Hydroxymethyl-7,8-dihydropterin diphosphate. ATP + 6-(Hydroxymethyl)-7,8-dihydropterin <=> AMP + 6-Hydroxymethyl-7,8-dihydropterin diphosphate (R03503, EC 2.7.6.3). Catalysed by 2-amino-4-hydroxy-6-hydroxymethyldihydropteridine diphosphokinase: folK (FKV23_01210), folK (FKV23_06445).
9. From the product of step 7: 6-(Hydroxymethyl)-7,8-dihydropterin => Dihydropteroate. 6-(Hydroxymethyl)-7,8-dihydropterin + 4-Aminobenzoate <=> Dihydropteroate + H2O (R03066, EC 2.5.1.15). Catalysed by dihydropteroate synthase: folP (FKV23_05540).
10. From the product of step 8: 6-Hydroxymethyl-7,8-dihydropterin diphosphate => Dihydropteroate. 6-Hydroxymethyl-7,8-dihydropterin diphosphate + 4-Aminobenzoate <=> Diphosphate + Dihydropteroate (R03067, EC 2.5.1.15). Catalysed by dihydropteroate synthase: folP.
11. Dihydropteroate => Dihydrofolate. ATP + Dihydropteroate + L-Glutamate <=> ADP + Orthophosphate + Dihydrofolate (R02237, EC 6.3.2.12, 6.3.2.17). Catalysed by dihydrofolate synthase / folylpolyglutamate synthase: folC (FKV23_05040).
12. Dihydrofolate <=> Tetrahydrofolate. Tetrahydrofolate + NAD+ <=> Dihydrofolate + NADH + H+ (R00936, EC 1.5.1.3). Catalysed by dihydrofolate reductase: FKV23_12380. Alternatively: Tetrahydrofolate + NADP+ <=> Dihydrofolate + NADPH + H+ (R00939, EC 1.5.1.3). Catalysed by dihydrofolate reductase: FKV23_12380.

Reaction sequence 2
1. GTP => Formamidopyrimidine nucleoside triphosphate. Reaction R00428 (folE, FKV23_10225), as in step 1 of reaction sequence 1.
2. Formamidopyrimidine nucleoside triphosphate => 2,5-Diaminopyrimidine nucleoside triphosphate. Reaction R05046 (folE, FKV23_10225), as in step 2 of reaction sequence 1.
3. 2,5-Diaminopyrimidine nucleoside triphosphate => 2,5-Diamino-6-(5'-triphosphoryl-3',4'-trihydroxy-2'-oxopentyl)-amino-4-oxopyrimidine. Reaction R05048 (folE, FKV23_10225), as in step 3 of reaction sequence 1.
4. 2,5-Diamino-6-(5'-triphosphoryl-3',4'-trihydroxy-2'-oxopentyl)-amino-4-oxopyrimidine => 7,8-Dihydroneopterin 3'-triphosphate. Reaction R04639 (folE, FKV23_10225), as in step 4 of reaction sequence 1.
5. 7,8-Dihydroneopterin 3'-triphosphate => 6-Carboxy-5,6,7,8-tetrahydropterin. 7,8-Dihydroneopterin 3'-triphosphate + H2O <=> 6-Carboxy-5,6,7,8-tetrahydropterin + Acetaldehyde + Triphosphate (R09959, EC 4.1.2.50). Catalysed by 6-pyruvoyltetrahydropterin/6-carboxytetrahydropterin synthase: queD (FKV23_02195).
6. 6-Carboxy-5,6,7,8-tetrahydropterin => 7-Carboxy-7-carbaguanine. 6-Carboxy-5,6,7,8-tetrahydropterin <=> 7-Carboxy-7-carbaguanine + Ammonia (R10002, EC 4.3.99.3). Catalysed by 7-carboxy-7-deazaguanine synthase: queE (FKV23_12955).
7. 7-Carboxy-7-carbaguanine => 7-Cyano-7-carbaguanine. 2 ATP + Ammonia + 7-Carboxy-7-carbaguanine <=> 2 AMP + 2 Diphosphate + 7-Cyano-7-carbaguanine (R09978, EC 6.3.4.20). Catalysed by 7-cyano-7-deazaguanine synthase: queC (FKV23_12950).
8. 7-Cyano-7-carbaguanine => 7-Aminomethyl-7-carbaguanine. 7-Aminomethyl-7-carbaguanine + 2 NADP+ <=> 7-Cyano-7-carbaguanine + 2 NADPH + 2 H+ (R07605, EC 1.7.1.13). Catalysed by 7-cyano-7-deazaguanine reductase: queF (FKV23_00725).

Reaction sequence 3
1. GTP => (8S)-3',8-Cyclo-7,8-dihydroguanosine 5'-triphosphate. GTP + S-Adenosyl-L-methionine + Reduced acceptor <=> (8S)-3',8-Cyclo-7,8-dihydroguanosine 5'-triphosphate + 5'-Deoxyadenosine + L-Methionine + Acceptor (R09394, EC 4.1.99.22). Catalysed by GTP 3',8-cyclase: moaA (FKV23_10920).
2. (8S)-3',8-Cyclo-7,8-dihydroguanosine 5'-triphosphate => Precursor Z. (8S)-3',8-Cyclo-7,8-dihydroguanosine 5'-triphosphate + H2O <=> Precursor Z + Diphosphate (R11372, EC 4.6.1.17). Catalysed by cyclic pyranopterin monophosphate synthase: moaC (FKV23_10915).
3. Precursor Z => Molybdopterin. Precursor Z + 2 Thiocarboxy-[sulfur-carrier protein] <=> Molybdopterin + 2 Sulfur-carrier protein (R09395, EC 2.8.1.12). Catalysed by molybdopterin synthase catalytic subunit: FKV23_10905.
4. Molybdopterin => Adenylated molybdopterin. ATP + Molybdopterin <=> Diphosphate + Adenylated molybdopterin (R09726, EC 2.7.7.75). Catalysed by molybdopterin adenylyltransferase: moaB (FKV23_11995).
5. Adenylated molybdopterin => Molybdoenzyme molybdenum cofactor. Adenylated molybdopterin + Molybdate <=> Molybdoenzyme molybdenum cofactor + AMP + H2O (R09735, EC 2.10.1.1). Catalysed by molybdopterin molybdotransferase: FKV23_08190.

Further reactions
* GTP => 2,5-Diamino-6-(5-phospho-D-ribosylamino)pyrimidin-4(3H)-one. GTP + 4 H2O <=> Formate + 2,5-Diamino-6-(5-phospho-D-ribosylamino)pyrimidin-4(3H)-one + 2 Orthophosphate (R00425, EC 3.5.4.25). Catalysed by 3,4-dihydroxy 2-butanone 4-phosphate synthase / GTP cyclohydrolase II: ribB (FKV23_13430).
* 7,8-Dihydroneopterin 3'-triphosphate => 6-Pyruvoyltetrahydropterin. 7,8-Dihydroneopterin 3'-triphosphate <=> 6-Pyruvoyltetrahydropterin + Triphosphate (R04286, EC 4.2.3.12). Catalysed by 6-pyruvoyltetrahydropterin/6-carboxytetrahydropterin synthase: queD.
* 7,8-Dihydroneopterin => 7,8-Dihydroxanthopterin. 7,8-Dihydroneopterin + Oxygen <=> 7,8-Dihydroxanthopterin + Formate + Glycolaldehyde (R11037, EC 1.13.11.81). Catalysed by 7,8-dihydroneopterin aldolase/epimerase/oxygenase: folB.
* 7,8-Dihydroneopterin <=> 7,8-Dihydromonapterin (R11073, EC 5.1.99.8). Catalysed by 7,8-dihydroneopterin aldolase/epimerase/oxygenase: folB.
* Dihydrofolate <=> Folate. Dihydrofolate + NAD+ <=> Folate + NADH + H+ (R02235, EC 1.5.1.3). Catalysed by dihydrofolate reductase: FKV23_12380.
* Folate => Tetrahydrofolate. Tetrahydrofolate + 2 NAD+ <=> Folate + 2 NADH + 2 H+ (R00937, EC 1.5.1.3). Catalysed by dihydrofolate reductase: FKV23_12380.
* Tetrahydrofolate <=> THF-L-glutamate. ATP + Tetrahydrofolate + L-Glutamate <=> ADP + Orthophosphate + THF-L-glutamate (R00942, EC 6.3.2.17). Catalysed by dihydrofolate synthase / folylpolyglutamate synthase: folC.
* Folate => Tetrahydrofolate. Tetrahydrofolate + 2 NADP+ <=> Folate + 2 NADPH + 2 H+ (R00940, EC 1.5.1.3). Catalysed by dihydrofolate reductase: FKV23_12380.
* Dihydrofolate <=> Folate. Dihydrofolate + NADP+ <=> Folate + NADPH + H+ (R02236, EC 1.5.1.3). Catalysed by dihydrofolate reductase: FKV23_12380.
* Tetrahydrobiopterin => 4a-Hydroxytetrahydrobiopterin. L-Phenylalanine + Tetrahydrobiopterin + Oxygen <=> L-Tyrosine + 4a-Hydroxytetrahydrobiopterin (R07211, EC 1.14.16.1). Catalysed by phenylalanine-4-hydroxylase: FKV23_00235.
* 4a-Hydroxytetrahydrobiopterin => Dihydrobiopterin. 4a-Hydroxytetrahydrobiopterin <=> Dihydrobiopterin + H2O (R04734, EC 4.2.1.96). Catalysed by 4a-hydroxytetrahydrobiopterin dehydratase: FKV23_08385.
* 7,8-Dihydrobiopterin => Tetrahydrobiopterin. Tetrahydrobiopterin + NADP+ <=> 7,8-Dihydrobiopterin + NADPH + H+ (R11765, EC 1.5.1.3, 1.5.1.33). Catalysed by dihydrofolate reductase: FKV23_12380; pteridine reductase: FKV23_01220.
* Molybdoenzyme molybdenum cofactor => Guanylyl molybdenum cofactor. Molybdoenzyme molybdenum cofactor + GTP <=> Guanylyl molybdenum cofactor + Diphosphate (R11581, EC 2.7.7.77). Catalysed by molybdenum cofactor guanylyltransferase: FKV23_08195.
* Molybdoenzyme molybdenum cofactor => Cytidylyl molybdenum cofactor. Molybdoenzyme molybdenum cofactor + CTP <=> Cytidylyl molybdenum cofactor + Diphosphate (R11582, EC 2.7.7.76). Catalysed by molybdenum cofactor cytidylyltransferase: FKV23_10300.
* 4-Amino-4-deoxychorismate => 4-Aminobenzoate. 4-Amino-4-deoxychorismate <=> 4-Aminobenzoate + Pyruvate (R05553, EC 4.1.3.38). Catalysed by 4-amino-4-deoxychorismate lyase: pabC (FKV23_10780).
* Biopterin => Tetrahydrobiopterin. Tetrahydrobiopterin + 2 NADP+ <=> Biopterin + 2 NADPH + 2 H+ (R01812, EC 1.5.1.33). Catalysed by pteridine reductase: FKV23_01220.
* Biopterin => 7,8-Dihydrobiopterin. 7,8-Dihydrobiopterin + NADP+ <=> Biopterin + NADPH + H+ (R12644, EC 1.5.1.33). Catalysed by pteridine reductase: FKV23_01220.
* Chorismate => 4-Amino-4-deoxychorismate. Chorismate + 2 L-Glutamine + H2O <=> 4-Amino-4-deoxychorismate + 2 L-Glutamate + Ammonia (R12939, EC 2.6.1.123). Catalysed by 4-amino-4-deoxychorismate synthase (2-amino-4-deoxychorismate-forming) component I: FKV23_10785.
* THF-polyglutamate <=> THF-polyglutamate. ATP + THF-polyglutamate(n) + L-Glutamate <=> ADP + Orthophosphate + THF-polyglutamate(n+1) (R04241, EC 6.3.2.17). Catalysed by dihydrofolate synthase / folylpolyglutamate synthase: folC.

This pathway is Folate biosynthesis - Marilutibacter alkalisoli.
KEGG pathway lyj00790
Class: Metabolism > Metabolism of cofactors and vitamins

Modules complete in this genome
* Tetrahydrofolate biosynthesis, GTP => THF (M00126)
* Molybdenum cofactor biosynthesis, GTP => molybdenum cofactor (M00880)
* PreQ1 biosynthesis, GTP => 7-Aminomethyl-7-deazaguanine (M00988)
